CTP biosynthesis via de novo pathway in Candida albicans SC5314

Class: Pyrimidine metabolism. Proteins placed by automatic annotation (unreviewed entries).

Sub-pathway: CTP from UDP
Step 2 of 2: CTP synthase (glutamine hydrolyzing) (EC 6.3.4.2). Genes: URA7 (CAALFM_C504570CA, Q5AK79)
  UTP + L-glutamine + ATP + H2O = CTP + L-glutamate + ADP + phosphate + 2 H(+) [RHEA:26426]
